Pyridoxal 5'-phosphate salvage in Catellatospora bangladeshensis

Class: Cofactor metabolism. Proteins placed by automatic annotation (unreviewed entries).

Sub-pathway: pyridoxal 5'-phosphate from pyridoxine 5'-phosphate
Step 1 of 1: pyridoxal 5'-phosphate synthase (EC 1.4.3.5). Genes: pdxH_2 (Cba03nite_38550, A0A8J3JDQ3)
  pyridoxine 5'-phosphate + O2 = pyridoxal 5'-phosphate + H2O2 [RHEA:15149]
  pyridoxamine 5'-phosphate + O2 + H2O = pyridoxal 5'-phosphate + H2O2 + NH4(+) [RHEA:15817]
